Metabolic network rhea_HELPY of Helicobacter pylori (strain ATCC 700392 / 26695) (Campylobacter pylori): one group of reactions.

- Mg(2+) [generic compartment 1] <=> Mg(2+) [generic compartment 2]. Genes: HP_1344
- 2 H(+) (translocated) [generic compartment 1] + Na(+) [generic compartment 2] <=> 2 H(+) (translocated) [generic compartment 2] + Na(+) [generic compartment 1]. Genes: HP_1552
- Ni(2+) [generic compartment 1] <=> Ni(2+) [generic compartment 2]. Genes: HP_1344
- fluoride [generic compartment 1] <=> fluoride [generic compartment 2]. Genes: HP_1225
- Co(2+) [generic compartment 1] <=> Co(2+) [generic compartment 2]. Genes: HP_1344

Group: transport reactions
